L-serine biosynthesis in Moorena bouillonii PNG

Class: Amino-acid biosynthesis. Proteins placed by automatic annotation (unreviewed entries).

Sub-pathway: L-serine from 3-phospho-D-glycerate
Step 1 of 3: phosphoglycerate dehydrogenase (EC 1.1.1.95); 2-oxoglutarate reductase (EC 1.1.1.399). Genes: BJP37_28060 (A0A1U7N8M1)
  (2R)-3-phosphoglycerate + NAD(+) = 3-phosphooxypyruvate + NADH + H(+) [RHEA:12641]
  (R)-2-hydroxyglutarate + NAD(+) = 2-oxoglutarate + NADH + H(+) [RHEA:49612]
